Molybdopterin biosynthesis in Diaporthe ampelina

Class: Cofactor biosynthesis. Proteins placed by automatic annotation (unreviewed entries).

Member: molybdopterin synthase (EC 2.8.1.12). Genes: cnxH (UCDDA912_g02357, A0A0G2FTV1)
  2 [molybdopterin-synthase sulfur-carrier protein]-C-terminal-Gly-aminoethanethioate + cyclic pyranopterin phosphate + H2O = molybdopterin + 2 [molybdopterin-synthase sulfur-carrier protein]-C-terminal Gly-Gly + 2 H(+) [RHEA:26333]
Member: molybdopterin-synthase adenylyltransferase (EC 2.7.7.80); molybdopterin synthase sulfurtransferase (EC 2.8.1.11). Genes: uba4 (UCDDA912_g04714, A0A0G2FMR7)
  [molybdopterin-synthase sulfur-carrier protein]-C-terminal Gly-Gly + ATP + H(+) = [molybdopterin-synthase sulfur-carrier protein]-C-terminal Gly-Gly-AMP + diphosphate [RHEA:43616]
  [molybdopterin-synthase sulfur-carrier protein]-C-terminal Gly-Gly-AMP + S-sulfanyl-L-cysteinyl-[cysteine desulfurase] + AH2 = [molybdopterin-synthase sulfur-carrier protein]-C-terminal-Gly-aminoethanethioate + L-cysteinyl-[cysteine desulfurase] + A + AMP + 2 H(+) [RHEA:48612]
Member: cyclic pyranopterin monophosphate synthase (EC 4.6.1.17). Genes: UCDDA912_g07151 (A0A0G2FEA1)
  (8S)-3',8-cyclo-7,8-dihydroguanosine 5'-triphosphate = cyclic pyranopterin phosphate + diphosphate [RHEA:49580]
Other members. Genes: cnxG (UCDDA912_g07301, A0A0G2HXQ8)
